Organism: Edhazardia aedis USNM 41457. Proteins placed by automatic annotation (unreviewed entries).

Member: ribonucleoside-diphosphate reductase (EC 1.17.4.1). Genes: EDEG_04003 (J9D0F4)
  a 2'-deoxyribonucleoside 5'-diphosphate + [thioredoxin]-disulfide + H2O = a ribonucleoside 5'-diphosphate + [thioredoxin]-dithiol [RHEA:23252]

Pathway: DNA replication (genetic information processing) in Edhazardia aedis USNM 41457.
